Protein biosynthesis > organelle machinery > plastidial ribosome > small ribosomal subunit proteome > component psRPS6
Vaccinium macrocarpon, MapMan bin assignment (PLAZA 5.0)

Identifier: 17.7.2.2.6
Parent bin: Protein biosynthesis > organelle machinery > plastidial ribosome > small ribosomal subunit proteome

Genes assigned to this bin (2):
- vmacro11536
- vmacro22558
